MapMan bin: RNA processing > pre-mRNA splicing > U6-associated LSm accessory ribonucleoprotein complex > component LSm5
Species: Oropetium thomaeum
Database: MapMan bin assignment (PLAZA 5.0)
Identifier: 16.2.3.5
Parent bin: RNA processing > pre-mRNA splicing > U6-associated LSm accessory ribonucleoprotein complex

Genes assigned to this bin (1):
- Ot_Chr5_g05212
